L-cysteine biosynthesis in Halanaerobium praevalens DSM 2228

Class: Amino-acid biosynthesis. Proteins placed by automatic annotation (unreviewed entries).

Sub-pathway: L-cysteine from L-serine
Step 1 of 2: serine O-acetyltransferase (EC 2.3.1.30). Genes: Hprae_2081 (E3DS52)
  L-serine + acetyl-CoA = O-acetyl-L-serine + CoA [RHEA:24560]
Step 2 of 2: cysteine synthase (EC 2.5.1.47). Genes: Hprae_2080 (E3DS51)
  O-acetyl-L-serine + hydrogen sulfide = L-cysteine + acetate [RHEA:14829]
